Organism: Helicobacter marmotae. Proteins placed by automatic annotation (unreviewed entries).

Member: glycine hydroxymethyltransferase (EC 2.1.2.1). Genes: glyA (CQA63_08295, A0A3D8I1Q2)
  (6R)-5,10-methylene-5,6,7,8-tetrahydrofolate + glycine + H2O = (6S)-5,6,7,8-tetrahydrofolate + L-serine [RHEA:15481]
Member: methylenetetrahydrofolate reductase (NADH) (EC 1.5.1.54); methylenetetrahydrofolate reductase [NAD(P)H] (EC 1.5.1.20). Genes: CQA63_05770 (A0A3D8I3M6)
  (6S)-5-methyl-5,6,7,8-tetrahydrofolate + NAD(+) = (6R)-5,10-methylene-5,6,7,8-tetrahydrofolate + NADH + H(+) [RHEA:19821]
Member: methenyltetrahydrofolate cyclohydrolase (EC 3.5.4.9); methylenetetrahydrofolate dehydrogenase (NADP(+)) (EC 1.5.1.5). Genes: folD (CQA63_07560, A0A3D8I290)
  (6R)-5,10-methenyltetrahydrofolate + H2O = (6R)-10-formyltetrahydrofolate + H(+) [RHEA:23700]
  (6R)-5,10-methylene-5,6,7,8-tetrahydrofolate + NADP(+) = (6R)-5,10-methenyltetrahydrofolate + NADPH [RHEA:22812]
Other members. Genes: CQA63_00955 (A0A3D8I8K3)

Pathway: tetrahydrofolate interconversion (one-carbon metabolism) in Helicobacter marmotae.
